Heparan sulfate biosynthesis in Drosophila hydei

Class: Glycan metabolism. Proteins placed by automatic annotation (unreviewed entries).

Member: protein xylosyltransferase (EC 2.4.2.26). Genes: LOC111599764 (A0A6J2SVT5)
  L-seryl-[protein] + UDP-alpha-D-xylose = 3-O-(beta-D-xylosyl)-L-seryl-[protein] + UDP + H(+) [RHEA:50192]
Other members. Genes: LOC111592320 (A0A6J1L5S5)
